5-phospho-alpha-D-ribose 1-diphosphate biosynthesis in Domibacillus aminovorans

Class: Metabolic intermediate biosynthesis. Proteins placed by automatic annotation (unreviewed entries).

Sub-pathway: 5-phospho-alpha-D-ribose 1-diphosphate from D-ribose 5-phosphate (route I)
Step 1 of 1: ribose-phosphate diphosphokinase (EC 2.7.6.1). Genes: prs (AWH49_11335, A0A177KTS4)
  D-ribose 5-phosphate + ATP = 5-phospho-alpha-D-ribose 1-diphosphate + AMP + H(+) [RHEA:15609]

Not placed at a step:
Member: phosphopentomutase (EC 5.4.2.7). Genes: deoB (AWH49_05675, A0A177KYM0)
  2-deoxy-alpha-D-ribose 1-phosphate = 2-deoxy-D-ribose 5-phosphate [RHEA:27658]
  alpha-D-ribose 1-phosphate = D-ribose 5-phosphate [RHEA:18793]
